Polypeptide chain elongation in Plasmodium relictum

Class: Protein biosynthesis. Proteins placed by automatic annotation (unreviewed entries).

Other members. Genes: EF-G (PRELSG_1449100, A0A1J1HFX9)
